inosine-5'-phosphate biosynthesis II

Organism: Amborella trichopoda
Source: AmborellaCyc enzyme list, placed on PMN pathways by enzyme name (computationally predicted pathway/genome database)

Identifier: PWY-6124
Synonyms: IMP biosynthesis II
Pathway class: Inosine-5'-phosphate Biosynthesis
Part of: superpathway of purine nucleotides de novo biosynthesis I
Linked pathways: 5-amino-1-(5-phospho-β-D-ribosyl)imidazole -> 5-Aminoimidazole Ribonucleotide Biosynthesis
Evidence in the reference record: computational

Summary (from the reference record of this pathway):
Summary from MetaCyc: De novo biosynthesis of purines starts with the synthesis of IMP, which can be converted to all other purines. In the bacterium Escherichia coli IMP is synthesized from 5-amino-1-(5-phospho-β-D-ribosyl)imidazole in 6 steps (see inosine-5'-phosphate biosynthesis I). In eukaryotes the pathway consists of only 5 steps. The difference is in the first two steps, which are replaced in eukaryotes with a single reaction. The first 3 steps of this pathway are catalyzed in the yeast Saccharomyces cerevisiae by individual enzymes, while the last two steps are catalyzed by a single multifunctional enzyme|. Saccharomyces cerevisiae possesses two isozymes of the multifunctional enzyme, encoded by the ADE16 and ADE17 genes. While these isozymes are indistinguishable with respect to activity, cellular location and subunit structure, they do differ in expression levels, and Ade17 is the major isozyme, accounting for approximately 90% activity[PMID 10877846, 9143321].

Reaction steps:
1. 5-amino-1-(5-phospho-β-D-ribosyl)imidazole + CO2 <=> 2 H+ + 5-amino-1-(5-phospho-D-ribosyl)imidazole-4-carboxylate (EC 4.1.1.21; AIRCARBOXY-RXN)
   enzyme: phosphoribosylaminoimidazole carboxylase, encoded by V1.0_SCAFFOLD00177.1
2. ATP + 5-amino-1-(5-phospho-D-ribosyl)imidazole-4-carboxylate + L-aspartate => H+ + ADP + phosphate + 5'-phosphoribosyl-4-(N-succinocarboxamide)-5-aminoimidazole (EC 6.3.2.6; SAICARSYN-RXN)
   enzyme: phosphoribosylaminoimidazole-succinocarboxamide synthase, encoded by V1.0_SCAFFOLD00135.51
3. 5'-phosphoribosyl-4-(N-succinocarboxamide)-5-aminoimidazole => fumarate + 5-amino-1-(5-phospho-D-ribosyl)imidazole-4-carboxamide (EC 4.3.2.2; AICARSYN-RXN)
   enzyme: 5'-phosphoribosyl-4-(N-succinocarboxamide)-5-aminoimidazole lyase, encoded by V1.0_SCAFFOLD00136.20, V1.0_SCAFFOLD00005.120
4. an N10-formyltetrahydrofolate + 5-amino-1-(5-phospho-D-ribosyl)imidazole-4-carboxamide => a tetrahydrofolate + 5-formamido-1-(5-phospho-D-ribosyl)-imidazole-4-carboxamide (EC 2.1.2.3; AICARTRANSFORM-RXN)
   enzyme: AICAR transformylase, encoded by V1.0_SCAFFOLD00183.5
5. 5-formamido-1-(5-phospho-D-ribosyl)-imidazole-4-carboxamide => IMP + H2O (EC 3.5.4.10; IMPCYCLOHYDROLASE-RXN)
   enzyme: IMP cyclohydrolase, encoded by V1.0_SCAFFOLD00183.5

Genes (5): V1.0_SCAFFOLD00177.1, V1.0_SCAFFOLD00135.51, V1.0_SCAFFOLD00136.20, V1.0_SCAFFOLD00005.120, V1.0_SCAFFOLD00183.5
